Pathway: Streptomycin biosynthesis - Streptomyces coralus
KEGG pathway scoa00521
Organism: Streptomyces coralus (Prokaryotes > Bacteria > Actinomycetota > Streptomyces)
Derived from the reference map by orthology, which does not show that the pathway is active here.
Class: Metabolism > Biosynthesis of other secondary metabolites

Streptomycin is an aminocyclitol-aminoglycoside antibiotic produced by Streptomyces griseus. Streptomycin consists of aminocyclitol (streptidine), 6-deoxyhexose (streptose), and N-methyl-L-glucosamine moieties, which are formed by independent biosynthetic pathways. All of the moieties are derived from D-glucose. The streptidine moiety is synthesized via myo-inositol, which is then oxidized at C-1 and transaminated to give scyllo-inosamine. After phosphorylation, the compound is transamidinated by arginine. The same procedure is repeated at the C-3 position. The streptose moiety is made from D-glucose via a dTDP-glucose pathway. The exact biosynthetic route for the N-methyl-L-glucosamine moiety is unknown, though the biosynthetic gene cluster have been proposed.

## dTDP-L-Rha biosynthesis, Glc-1P => dTDP-L-Rha (module M00793, complete in this genome)
Step 1: D-Glucose 1-phosphate => dTDP-glucose. dTTP + D-Glucose 1-phosphate <=> Diphosphate + dTDP-glucose (R02328, EC 2.7.7.24). Catalysed by glucose-1-phosphate thymidylyltransferase: QU709_00620, QU709_28380.
Step 2: dTDP-glucose => dTDP-4-oxo-6-deoxy-D-glucose. dTDP-glucose <=> dTDP-4-oxo-6-deoxy-D-glucose + H2O (R06513, EC 4.2.1.46). Catalysed by dTDP-glucose 4,6-dehydratase: rfbB (QU709_00615), QU709_04375, rfbB (QU709_28385).
Step 3: dTDP-4-oxo-6-deoxy-D-glucose <=> dTDP-4-dehydro-beta-L-rhamnose (R06514, EC 5.1.3.13). Catalysed by dTDP-4-dehydrorhamnose 3,5-epimerase: rfbC (QU709_28400).
Step 4: dTDP-4-dehydro-beta-L-rhamnose => dTDP-L-rhamnose. dTDP-L-rhamnose + NADP+ <=> dTDP-4-dehydro-beta-L-rhamnose + NADPH + H+ (R02777, EC 1.1.1.133). Catalysed by dTDP-4-dehydrorhamnose reductase: rfbD (QU709_28390).

## Further reactions
- Streptomycin => Streptomycin 6-phosphate. ATP + Streptomycin <=> ADP + Streptomycin 6-phosphate (R02225, EC 2.7.1.72). Catalysed by streptomycin 6-kinase: QU709_39470.
- D-Glucose 6-phosphate <=> 1D-myo-Inositol 3-phosphate (R07324, EC 5.5.1.4). Catalysed by myo-inositol-1-phosphate synthase: QU709_06240, QU709_21110.
- 1D-myo-Inositol 3-phosphate => myo-Inositol. 1D-myo-Inositol 3-phosphate + H2O <=> myo-Inositol + Orthophosphate (R01187, EC 3.1.3.25). Catalysed by myo-inositol-1(or 4)-monophosphatase: QU709_10080.
- myo-Inositol => 2,4,6/3,5-Pentahydroxycyclohexanone. myo-Inositol + NAD+ <=> 2,4,6/3,5-Pentahydroxycyclohexanone + NADH + H+ (R01183, EC 1.1.1.18). Catalysed by myo-inositol 2-dehydrogenase / D-chiro-inositol 1-dehydrogenase: QU709_04100, QU709_04115, QU709_07495, QU709_40020, QU709_42360.
- D-Glucose => D-Glucose 6-phosphate. ATP + D-Glucose <=> ADP + D-Glucose 6-phosphate (R00299, EC 2.7.1.2). Catalysed by glucokinase: QU709_07485, QU709_08820, QU709_23290, QU709_32150, QU709_39905.

## Compounds on the reference map, across all species
D-Glucose; D-Glucose 6-phosphate; D-Glucose 1-phosphate; myo-Inositol; Streptomycin; dTDP-4-dehydro-beta-L-rhamnose; 2,4,6/3,5-Pentahydroxycyclohexanone; dTDP-glucose; Streptidine 6-phosphate; Streptomycin 6-phosphate; 1-Amino-1-deoxy-scyllo-inositol; Dihydrostreptomycin 6-phosphate; 1-Amino-1-deoxy-scyllo-inositol 4-phosphate; 1-Guanidino-1-deoxy-scyllo-inositol 4-phosphate; 1D-1-Guanidino-3-amino-1,3-dideoxy-scyllo-inositol; dTDP-L-rhamnose; dTDP-L-dihydrostreptose; 1D-myo-Inositol 3-phosphate; 1-Guanidino-1-deoxy-scyllo-inositol; 1D-1-Guanidino-1-deoxy-3-dehydro-scyllo-inositol; O-(1->4)-alpha-L-Dihydrostreptosyl-streptidine 6-phosphate; NDP-N-methyl-L-glucosamine; N1-Amidinostreptamine 6-phosphate; dTDP-4-oxo-6-deoxy-D-glucose

## Modules complete in this genome
- dTDP-L-Rha biosynthesis, Glc-1P => dTDP-L-Rha (M00793)

## Related pathways
- Polyketide sugar unit biosynthesis
